Pathway: Tryptophan metabolism - Pieris brassicae (large cabbage white)
KEGG pathway pbx00380
Organism: Pieris brassicae (large cabbage white) (Eukaryotes > Animals > Insects > Lepidoptera)
The steps and any description are KEGG's general ones. This genome's genes are matched to them by orthology.
Class: Metabolism > Amino acid metabolism

Tryptophan metabolism, tryptophan => kynurenine => 2-aminomuconate (module M00038, partly present)
(1) L-Tryptophan => L-Formylkynurenine. L-Tryptophan + Oxygen <=> L-Formylkynurenine (R00678, EC 1.13.11.11). Catalysed by tryptophan 2,3-dioxygenase: vermilion (123711666).
(2) L-Formylkynurenine => L-Kynurenine. L-Formylkynurenine + H2O <=> Formate + L-Kynurenine (R01959, EC 3.5.1.9). Catalysed by arylformamidase: 123707410.
(3) L-Kynurenine => 3-Hydroxy-L-kynurenine. L-Kynurenine + Oxygen + NADPH + H+ <=> 3-Hydroxy-L-kynurenine + NADP+ + H2O (R01960, EC 1.14.13.9). Catalysed by kynurenine 3-monooxygenase: cn (123708618).
(4) 3-Hydroxy-L-kynurenine => 3-Hydroxyanthranilate. 3-Hydroxy-L-kynurenine + H2O <=> 3-Hydroxyanthranilate + L-Alanine (R02668, EC 3.7.1.3). Catalysed by kynureninase: Kynu (123707745).
(5) 3-Hydroxyanthranilate => 2-Amino-3-carboxymuconate semialdehyde. Reaction R02665. No gene is listed for this step.
(6) 2-Amino-3-carboxymuconate semialdehyde => 2-Aminomuconate semialdehyde. Reaction R04323. No gene is listed for this step.
(7) 2-Aminomuconate semialdehyde => 2-Aminomuconate. Reaction R03889. No gene is listed for this step.

Melatonin biosynthesis, animals, tryptophan => serotonin => melatonin (module M00037, partly present)
(1) L-Tryptophan => 5-Hydroxy-L-tryptophan. Tetrahydrobiopterin + L-Tryptophan + Oxygen <=> 5-Hydroxy-L-tryptophan + Dihydrobiopterin + H2O (R01814, EC 1.14.16.4). Catalysed by tryptophan 5-monooxygenase: Trhn (123718921).
(2) 5-Hydroxy-L-tryptophan => Serotonin. 5-Hydroxy-L-tryptophan <=> Serotonin + CO2 (R02701, EC 4.1.1.28). Catalysed by aromatic-L-amino-acid/L-tryptophan decarboxylase: 123712643.
(3) Serotonin => N-Acetylserotonin. Reaction R02911. No gene is listed for this step.
(4) N-Acetylserotonin => Melatonin. Reaction R03130. No gene is listed for this step.

Further reactions
  L-Tryptophan => Tryptamine. L-Tryptophan <=> Tryptamine + CO2 (R00685, EC 4.1.1.105, 4.1.1.28). Catalysed by aromatic-L-amino-acid/L-tryptophan decarboxylase: 123712643.
  3-Hydroxyanthranilate => Cinnavalininate. 2 3-Hydroxyanthranilate + 4 Oxygen <=> Cinnavalininate + 2 Superoxide + 2 Hydrogen peroxide + 2 H+ (R02670, EC 1.11.1.6). Catalysed by catalase: 123714437, 123714438, 123714599, Cat (123718635).
  Indole-3-acetaldehyde => Indole-3-acetate. Indole-3-acetaldehyde + NAD+ + H2O <=> Indole-3-acetate + NADH + H+ (R02678, EC 1.2.1.3). Catalysed by aldehyde dehydrogenase (NAD+): 123706984, 123707289, 123717174, 123717275, 123717276; aldehyde dehydrogenase family 7 member A1: Aldh7A1 (123720074).
  L-Formylkynurenine => Formylanthranilate. L-Formylkynurenine + H2O <=> Formylanthranilate + L-Alanine (R03936, EC 3.7.1.3). Catalysed by kynureninase: Kynu.
  Formylanthranilate => Anthranilate. Formylanthranilate + H2O <=> Formate + Anthranilate (R00988, EC 3.5.1.9). Catalysed by arylformamidase: 123707410.
  L-Kynurenine => Anthranilate. L-Kynurenine + H2O <=> Anthranilate + L-Alanine (R00987, EC 3.7.1.3). Catalysed by kynureninase: Kynu.
  L-Kynurenine => 4-(2-Aminophenyl)-2,4-dioxobutanoate. L-Kynurenine + 2-Oxoglutarate <=> 4-(2-Aminophenyl)-2,4-dioxobutanoate + L-Glutamate (R01956, EC 2.6.1.7). Catalysed by kynurenine---oxoglutarate transaminase / cysteine-S-conjugate beta-lyase / glutamine---phenylpyruvate transaminase: Kyat (123717009).
  3-Hydroxy-L-kynurenine => 4-(2-Amino-3-hydroxyphenyl)-2,4-dioxobutanoate. 3-Hydroxy-L-kynurenine + 2-Oxoglutarate <=> 4-(2-Amino-3-hydroxyphenyl)-2,4-dioxobutanoate + L-Glutamate (R04171, EC 2.6.1.7). Catalysed by kynurenine---oxoglutarate transaminase / cysteine-S-conjugate beta-lyase / glutamine---phenylpyruvate transaminase: Kyat.
  2-Oxoadipate => Glutaryl-CoA. 2-Oxoadipate + CoA + NAD+ <=> Glutaryl-CoA + CO2 + NADH + H+ (R01933, EC 1.2.1.-). Catalysed by dihydrolipoyl dehydrogenase: DLDH (123709009); 2-oxoglutarate dehydrogenase E2 component (dihydrolipoamide succinyltransferase): 123716205, 123718061; 2-oxoadipate dehydrogenase E1 component: 123711675.
  Glutaryl-CoA => Crotonoyl-CoA. Glutaryl-CoA + Electron-transferring flavoprotein <=> Crotonoyl-CoA + Reduced electron-transferring flavoprotein + CO2 (R02488, EC 1.3.8.6). Catalysed by glutaryl-CoA dehydrogenase: 123710336.
  Crotonoyl-CoA => (S)-3-Hydroxybutanoyl-CoA. (S)-3-Hydroxybutanoyl-CoA <=> Crotonoyl-CoA + H2O (R03026, EC 4.2.1.17). Catalysed by enoyl-CoA hydratase: Echs1 (123712590); enoyl-CoA hydratase / long-chain 3-hydroxyacyl-CoA dehydrogenase: Mtpalpha (123711906).
  (S)-3-Hydroxybutanoyl-CoA => Acetoacetyl-CoA. (S)-3-Hydroxybutanoyl-CoA + NAD+ <=> Acetoacetyl-CoA + NADH + H+ (R01975, EC 1.1.1.35). Catalysed by 3-hydroxyacyl-CoA dehydrogenase: 123713118, 3HCD (123713618).
  Acetoacetyl-CoA => Acetyl-CoA. 2 Acetyl-CoA <=> CoA + Acetoacetyl-CoA (R00238, EC 2.3.1.9). Catalysed by acetyl-CoA C-acetyltransferase: 123710501, Acat1 (123713410).
  5-Hydroxy-N-formylkynurenine => 5-Hydroxykynurenine. 5-Hydroxy-N-formylkynurenine + H2O <=> 5-Hydroxykynurenine + Formate (R04911, EC 3.5.1.9). Catalysed by arylformamidase: 123707410.
  5-Hydroxykynurenine => 5-Hydroxykynurenamine. 5-Hydroxykynurenamine + CO2 <=> 5-Hydroxykynurenine (R04909, EC 4.1.1.28). Catalysed by aromatic-L-amino-acid/L-tryptophan decarboxylase: 123712643.
  5-Hydroxyindoleacetaldehyde => 5-Hydroxyindoleacetate. 5-Hydroxyindoleacetaldehyde + NAD+ + H2O <=> 5-Hydroxyindoleacetate + H+ + NADH (R04903, EC 1.2.1.3). Catalysed by aldehyde dehydrogenase (NAD+): 123706984, 123707289, 123717174, 123717275, 123717276; aldehyde dehydrogenase family 7 member A1: Aldh7A1.
